Chorismate biosynthesis in Flavobacterium cauense R2A-7

Class: Metabolic intermediate biosynthesis. Proteins placed by automatic annotation (unreviewed entries).

Sub-pathway: chorismate from D-erythrose 4-phosphate and phosphoenolpyruvate
Step 3 of 7: 3-dehydroquinate dehydratase (EC 4.2.1.10). Genes: aroQ (IP98_02889, V6RYX3)
  3-dehydroquinate = 3-dehydroshikimate + H2O [RHEA:21096]
Step 5 of 7: shikimate kinase (EC 2.7.1.71). Genes: aroK (IP98_02552, V6RZI7)
  shikimate + ATP = 3-phosphoshikimate + ADP + H(+) [RHEA:13121]
Step 6 of 7: 3-phosphoshikimate 1-carboxyvinyltransferase (EC 2.5.1.19). Genes: aroA (IP98_02294, V6S4K1)
  3-phosphoshikimate + phosphoenolpyruvate = 5-O-(1-carboxyvinyl)-3-phosphoshikimate + phosphate [RHEA:21256]
Step 7 of 7: chorismate synthase (EC 4.2.3.5). Genes: aroC (IP98_00953, V6RX78)
  5-O-(1-carboxyvinyl)-3-phosphoshikimate = chorismate + phosphate [RHEA:21020]
